(R)-mevalonate degradation in Streptococcus gallolyticus

Class: Metabolic intermediate metabolism. Proteins placed by automatic annotation (unreviewed entries).

Sub-pathway: (S)-3-hydroxy-3-methylglutaryl-CoA from (R)-mevalonate
Step 1 of 1: hydroxymethylglutaryl-CoA reductase (EC 1.1.1.88). Genes: SAMN05660328_103193 (A0A1I7HLZ8)
  (R)-mevalonate + 2 NAD(+) + CoA = (3S)-3-hydroxy-3-methylglutaryl-CoA + 2 NADH + 2 H(+) [RHEA:14833]
